A KEGG organism pathway
Organism: Thermosulfurimonas marina (Prokaryotes > Bacteria > Thermodesulfobacteriota > Thermosulfurimonas)
Projected from a reference pathway through KEGG orthologs, so not all of it need apply to this organism.

Reactions
  UDP-N-acetyl-alpha-D-glucosamine => UDP-N-acetyl-3-(1-carboxyvinyl)-D-glucosamine. Phosphoenolpyruvate + UDP-N-acetyl-alpha-D-glucosamine <=> UDP-N-acetyl-3-(1-carboxyvinyl)-D-glucosamine + Orthophosphate (R00660, EC 2.5.1.7). Catalysed by UDP-N-acetylglucosamine 1-carboxyvinyltransferase: murA (FVE67_06390).
  UDP-N-acetyl-3-(1-carboxyvinyl)-D-glucosamine => UDP-N-acetylmuramate. UDP-N-acetylmuramate + NAD+ <=> UDP-N-acetyl-3-(1-carboxyvinyl)-D-glucosamine + NADH + H+ (R03191, EC 1.3.1.98). Catalysed by UDP-N-acetylmuramate dehydrogenase: murB (FVE67_02615).
  UDP-N-acetylmuramate => UDP-N-acetylmuramoyl-L-alanine. ATP + UDP-N-acetylmuramate + L-Alanine <=> ADP + Orthophosphate + UDP-N-acetylmuramoyl-L-alanine (R03193, EC 6.3.2.8). Catalysed by UDP-N-acetylmuramate--alanine ligase: FVE67_02620.
  UDP-N-acetylmuramoyl-L-alanine => UDP-N-acetylmuramoyl-L-alanyl-D-glutamate. ATP + UDP-N-acetylmuramoyl-L-alanine + D-Glutamate <=> ADP + Orthophosphate + UDP-N-acetylmuramoyl-L-alanyl-D-glutamate (R02783, EC 6.3.2.9). Catalysed by UDP-N-acetylmuramoylalanine--D-glutamate ligase: murD (FVE67_02630).
  UDP-N-acetylmuramoyl-L-alanyl-gamma-D-glutamyl-L-lysine + D-Alanyl-D-alanine => UDPMurNAc(oyl-L-Ala-D-gamma-Glu-L-Lys-D-Ala-D-Ala). ATP + UDP-N-acetylmuramoyl-L-alanyl-gamma-D-glutamyl-L-lysine + D-Alanyl-D-alanine <=> ADP + Orthophosphate + UDPMurNAc(oyl-L-Ala-D-gamma-Glu-L-Lys-D-Ala-D-Ala) (R04573, EC 6.3.2.10). Catalysed by UDP-N-acetylmuramoyl-tripeptide--D-alanyl-D-alanine ligase: FVE67_02640.
  UDPMurNAc(oyl-L-Ala-D-gamma-Glu-L-Lys-D-Ala-D-Ala) + di-trans,poly-cis-Undecaprenyl phosphate => MurAc(oyl-L-Ala-D-gamma-Glu-L-Lys-D-Ala-D-Ala)-diphospho-undecaprenol. UDPMurNAc(oyl-L-Ala-D-gamma-Glu-L-Lys-D-Ala-D-Ala) + di-trans,poly-cis-Undecaprenyl phosphate <=> UMP + MurAc(oyl-L-Ala-D-gamma-Glu-L-Lys-D-Ala-D-Ala)-diphospho-undecaprenol (R05629, EC 2.7.8.13). Catalysed by phospho-N-acetylmuramoyl-pentapeptide-transferase: FVE67_02635.
  MurAc(oyl-L-Ala-D-gamma-Glu-L-Lys-D-Ala-D-Ala)-diphospho-undecaprenol => Undecaprenyl-diphospho-N-acetylmuramoyl-(N-acetylglucosamine)-L-alanyl-gamma-D-glutamyl-L-lysyl-D-alanyl-D-alanine. MurAc(oyl-L-Ala-D-gamma-Glu-L-Lys-D-Ala-D-Ala)-diphospho-undecaprenol + UDP-N-acetyl-alpha-D-glucosamine <=> Undecaprenyl-diphospho-N-acetylmuramoyl-(N-acetylglucosamine)-L-alanyl-gamma-D-glutamyl-L-lysyl-D-alanyl-D-alanine + UDP (R05662, EC 2.4.1.227). Catalysed by UDP-N-acetylglucosamine--N-acetylmuramyl-(pentapeptide) pyrophosphoryl-undecaprenol N-acetylglucosamine transferase: murG (FVE67_02625).
  UDP-N-acetylmuramoyl-L-alanyl-D-glutamate => UDP-N-acetylmuramoyl-L-alanyl-gamma-D-glutamyl-meso-2,6-diaminopimelate. ATP + UDP-N-acetylmuramoyl-L-alanyl-D-glutamate + meso-2,6-Diaminoheptanedioate <=> ADP + Orthophosphate + UDP-N-acetylmuramoyl-L-alanyl-gamma-D-glutamyl-meso-2,6-diaminopimelate (R02788, EC 6.3.2.13). Catalysed by UDP-N-acetylmuramoyl-L-alanyl-D-glutamate--2,6-diaminopimelate ligase: FVE67_02645.
  UDP-N-acetylmuramoyl-L-alanyl-gamma-D-glutamyl-meso-2,6-diaminopimelate + D-Alanyl-D-alanine => UDP-N-acetylmuramoyl-L-alanyl-D-glutamyl-6-carboxy-L-lysyl-D-alanyl-D-alanine. ATP + UDP-N-acetylmuramoyl-L-alanyl-gamma-D-glutamyl-meso-2,6-diaminopimelate + D-Alanyl-D-alanine <=> ADP + Orthophosphate + UDP-N-acetylmuramoyl-L-alanyl-D-glutamyl-6-carboxy-L-lysyl-D-alanyl-D-alanine (R04617, EC 6.3.2.10). Catalysed by UDP-N-acetylmuramoyl-tripeptide--D-alanyl-D-alanine ligase: FVE67_02640.
  UDP-N-acetylmuramoyl-L-alanyl-D-glutamyl-6-carboxy-L-lysyl-D-alanyl-D-alanine + di-trans,poly-cis-Undecaprenyl phosphate => Undecaprenyl-diphospho-N-acetylmuramoyl-L-alanyl-D-glutamyl-meso-2,6-diaminopimeloyl-D-alanyl-D-alanine. UDP-N-acetylmuramoyl-L-alanyl-D-glutamyl-6-carboxy-L-lysyl-D-alanyl-D-alanine + di-trans,poly-cis-Undecaprenyl phosphate <=> UMP + Undecaprenyl-diphospho-N-acetylmuramoyl-L-alanyl-D-glutamyl-meso-2,6-diaminopimeloyl-D-alanyl-D-alanine (R05630, EC 2.7.8.13). Catalysed by phospho-N-acetylmuramoyl-pentapeptide-transferase: FVE67_02635.
  Undecaprenyl-diphospho-N-acetylmuramoyl-L-alanyl-D-glutamyl-meso-2,6-diaminopimeloyl-D-alanyl-D-alanine => Undecaprenyl-diphospho-N-acetylmuramoyl-(N-acetylglucosamine)-L-alanyl-D-glutamyl-meso-2,6-diaminopimeloyl-D-alanyl-D-alanine. Undecaprenyl-diphospho-N-acetylmuramoyl-L-alanyl-D-glutamyl-meso-2,6-diaminopimeloyl-D-alanyl-D-alanine + UDP-N-acetyl-alpha-D-glucosamine <=> Undecaprenyl-diphospho-N-acetylmuramoyl-(N-acetylglucosamine)-L-alanyl-D-glutamyl-meso-2,6-diaminopimeloyl-D-alanyl-D-alanine + UDP (R05032, EC 2.4.1.227). Catalysed by UDP-N-acetylglucosamine--N-acetylmuramyl-(pentapeptide) pyrophosphoryl-undecaprenol N-acetylglucosamine transferase: murG.
  UDP-N-acetyl-3-(1-carboxyvinyl)-D-glucosamine => UDP-N-acetylmuramate. UDP-N-acetylmuramate + NADP+ <=> UDP-N-acetyl-3-(1-carboxyvinyl)-D-glucosamine + NADPH + H+ (R03192, EC 1.3.1.98). Catalysed by UDP-N-acetylmuramate dehydrogenase: murB.
  D-Alanine <=> D-Alanyl-D-alanine. ATP + 2 D-Alanine <=> ADP + Orthophosphate + D-Alanyl-D-alanine (R01150, EC 6.3.2.4). Catalysed by D-alanine-D-alanine ligase: FVE67_06925.
  trans,trans-Farnesyl diphosphate => di-trans,poly-cis-Undecaprenyl diphosphate. trans,trans-Farnesyl diphosphate + 8 Isopentenyl diphosphate <=> di-trans,poly-cis-Undecaprenyl diphosphate + 8 Diphosphate (R06447, EC 2.5.1.31). Catalysed by undecaprenyl diphosphate synthase: FVE67_00425.
  di-trans,poly-cis-Undecaprenyl diphosphate => di-trans,poly-cis-Undecaprenyl phosphate. di-trans,poly-cis-Undecaprenyl diphosphate + H2O <=> di-trans,poly-cis-Undecaprenyl phosphate + Orthophosphate (R05627, EC 3.6.1.27). Catalysed by undecaprenyl-diphosphatase: FVE67_06405.

Other genes on the map
  FVE67_06315: penicillin-binding protein 1A [K05366; EC 2.4.99.28, 3.4.16.4]
  mrdA (FVE67_04495): penicillin-binding protein 2 [K05515; EC 3.4.16.4]
  FVE67_03655: beta-lactamase family protein [K21469; EC 3.4.16.4]

The pathway described above: Peptidoglycan biosynthesis - Thermosulfurimonas marina
KEGG pathway tmai00550
Class: Metabolism > Glycan biosynthesis and metabolism
